# RNA biosynthesis > RNA polymerase II-dependent transcription > transcription initiation > TFIIe basal transcription factor heterodimer

Organism: Utricularia gibba
Source: MapMan bin assignment (PLAZA 5.0)

RNA biosynthesis > RNA polymerase II-dependent transcription > transcription initiation > TFIIe basal transcription factor heterodimer > subunit alpha (1):
unitig_699.g19608

RNA biosynthesis > RNA polymerase II-dependent transcription > transcription initiation > TFIIe basal transcription factor heterodimer > subunit beta (2):
unitig_22.g5344, unitig_8.g3787

Identifier: 15.3.3.3
Parent bin: RNA biosynthesis > RNA polymerase II-dependent transcription > transcription initiation
Child terms with annotated genes: RNA biosynthesis > RNA polymerase II-dependent transcription > transcription initiation > TFIIe basal transcription factor heterodimer > subunit alpha (1); RNA biosynthesis > RNA polymerase II-dependent transcription > transcription initiation > TFIIe basal transcription factor heterodimer > subunit beta (2)
